Organism: Fraxinus excelsior (European ash)

Inferred computationally, by protein orthology, from the curated rice pathway; names of forms and residue numbers follow that pathway's proteins.

Steps, following the curated links (steps without a link are placed after those that make their inputs):

Reaction 1: Methionine adenosyltransferase
Reaction: L-Met + ATP + H2O → AdoMet + Pi + PPi
Takes place in: cytosol
Enzyme or catalyst: FRAEX38873_v2_000085590, methionine adenosyltransferase activity (EC 2.5.1.6)
Where:
  L-Met = L-methionine zwitterion
  AdoMet = S-adenosyl-L-methionine zwitterion
Follows, from another pathway: 5-methyltetrahydropteroyltriglutamate--homocysteine S-methyltransferase
Followed by: step 2

Reaction 2: 1-aminocyclopropane-1-carboxylate synthase
Reaction: AdoMet → 5'-methylthioadenosine + 1-aminocyclopropane-1-carboxylate
Takes place in: cytosol
Enzyme or catalyst: aminocyclopropane carboxylate synthetase, 1-aminocyclopropane-1-carboxylate synthase activity (EC 4.4.1.14)
Where:
  5'-methylthioadenosine = 5'-S-methyl-5'-thioadenosine
  1-aminocyclopropane-1-carboxylate = 1-aminocyclopropanecarboxylic acid
  aminocyclopropane carboxylate synthetase = any of Homologues of aminocyclopropane carboxylate synthase (LOC_OS04G48850.1), Homologues of aminocyclopropane carboxylase synthase (LOC_OS01G09700.1), Homologues of aminocyclopropane carboxylase synthase (LOC_OS03G51740.1)
  Homologues of aminocyclopropane carboxylate synthase (LOC_OS04G48850.1) = any of FRAEX38873_v2_000268590, FRAEX38873_v2_000028650
  Homologues of aminocyclopropane carboxylase synthase (LOC_OS01G09700.1) = any of FRAEX38873_v2_000314630, FRAEX38873_v2_000198490, FRAEX38873_v2_000016520
  Homologues of aminocyclopropane carboxylase synthase (LOC_OS03G51740.1) = any of FRAEX38873_v2_000165540, FRAEX38873_v2_000396130, FRAEX38873_v2_000062550, FRAEX38873_v2_000120630, FRAEX38873_v2_000040910
Followed by: step 3
Leads on, in another pathway, to: 1-aminocyclopropane-1-carboxylate oxidase

Reaction 3: Methylthioadenosine nucleosidase
Reaction: 5'-methylthioadenosine + H2O → 5-methylthioribose + Ade
Takes place in: cytosol
Enzyme or catalyst: Homologues of MTA/SAH nucleosidase (LOC_OS06G02220.1), methylthioadenosine nucleosidase activity (EC 3.2.2.16)
Where:
  5-methylthioribose = S-methyl-5-thio-D-ribose
  Ade = adenine
  Homologues of MTA/SAH nucleosidase (LOC_OS06G02220.1) = any of FRAEX38873_v2_000271220, FRAEX38873_v2_000223210

Reaction 4: 5-methylthioribose-1-phosphate isomerase
Reaction: 5-methylthioribose-1-phosphate → 5-methylthioribulose-1-phosphate
Takes place in: cytosol
Enzyme or catalyst: Homologues of methylthioribose-1-phosphate isomerase (LOC_OS11G11050.1), S-methyl-5-thioribose-1-phosphate isomerase activity (EC 5.3.1.23)
Where:
  5-methylthioribose-1-phosphate = S-methyl-5-thio-alpha-D-ribose 1-phosphate
  5-methylthioribulose-1-phosphate = S-methyl-5-thio-D-ribulose 1-phosphate
  Homologues of methylthioribose-1-phosphate isomerase (LOC_OS11G11050.1) = any of FRAEX38873_v2_000303680, FRAEX38873_v2_000314150, FRAEX38873_v2_000393420, FRAEX38873_v2_000354100

Participating genes (17): FRAEX38873_v2_000016520, FRAEX38873_v2_000028650, FRAEX38873_v2_000040910, FRAEX38873_v2_000062550, FRAEX38873_v2_000085590, FRAEX38873_v2_000120630, FRAEX38873_v2_000165540, FRAEX38873_v2_000198490, FRAEX38873_v2_000223210, FRAEX38873_v2_000268590, FRAEX38873_v2_000271220, FRAEX38873_v2_000303680, FRAEX38873_v2_000314150, FRAEX38873_v2_000314630, FRAEX38873_v2_000354100, FRAEX38873_v2_000393420, FRAEX38873_v2_000396130

Pathway: Methionine salvage pathway
Plant Reactome R-FEX-1119624; GO: L-methionine salvage (GO:0071267)

Parent pathway: Amino acid metabolism